A KEGG organism pathway
Organism: Sporolactobacillus terrae (Prokaryotes > Bacteria > Bacilli > Sporolactobacillus)
Genes are placed on KEGG's reference pathway by orthology. The organism may not use every step.

## Reactions
Acrylamide => Acrylic acid. Acrylic acid + Ammonia <=> Acrylamide + H2O (R05551, EC 3.5.1.4). Catalysed by amidase: amiE (C0679_02590), C0679_02660, C0679_02670, C0679_04180, C0679_07940.
3-Vinylcatechol => 2-Hydroxy-6-oxoocta-2,4,7-trienoate. 3-Vinylcatechol + Oxygen <=> 2-Hydroxy-6-oxoocta-2,4,7-trienoate (R05404, EC 1.13.11.2). Catalysed by catechol 2,3-dioxygenase: C0679_09185.
2-Phenylacetamide => Phenylacetic acid. 2-Phenylacetamide + H2O <=> Phenylacetic acid + Ammonia (R02540, EC 3.5.1.4). Catalysed by amidase: amiE, C0679_02660, C0679_02670, C0679_04180, C0679_07940.

## Other genes on the map
C0679_03010: acetamidase

This pathway is Styrene degradation - Sporolactobacillus terrae.
KEGG pathway stea00643
Class: Metabolism > Xenobiotics biodegradation and metabolism
